# Arginine and proline metabolism - Marinobacterium sp. LSUCC0821
KEGG pathway marl00330
Organism: Marinobacterium sp. LSUCC0821 (Prokaryotes > Bacteria > other Gammaproteobacteria > Marinobacterium)
Genes are placed on KEGG's reference pathway by orthology. The organism may not use every step.
Only part of this genome's gene assignments is listed here.
Class: Metabolism > Amino acid metabolism

## Proline biosynthesis, glutamate => proline (module M00015, complete in this genome)
Step 1: L-Glutamate => L-Glutamyl 5-phosphate. ATP + L-Glutamate <=> ADP + L-Glutamyl 5-phosphate (R00239, EC 2.7.2.11). Catalysed by glutamate 5-kinase: HH196_07150.
Step 2: L-Glutamyl 5-phosphate => L-Glutamate 5-semialdehyde. L-Glutamate 5-semialdehyde + Orthophosphate + NADP+ <=> L-Glutamyl 5-phosphate + NADPH + H+ (R03313, EC 1.2.1.41). Catalysed by glutamate-5-semialdehyde dehydrogenase: HH196_00055.
Step 3: L-Glutamate 5-semialdehyde <=> (S)-1-Pyrroline-5-carboxylate. L-Glutamate 5-semialdehyde <=> (S)-1-Pyrroline-5-carboxylate + H2O (R03314). Non-enzymatic.
Step 4: (S)-1-Pyrroline-5-carboxylate <=> L-Proline. L-Proline + NADP+ <=> (S)-1-Pyrroline-5-carboxylate + NADPH + H+ (R01251, EC 1.5.1.2). Catalysed by pyrroline-5-carboxylate reductase: HH196_09615.

## Proline degradation, proline => glutamate (module M00970, complete in this genome)
Step 1: L-Proline => (S)-1-Pyrroline-5-carboxylate. L-Proline + Quinone <=> (S)-1-Pyrroline-5-carboxylate + Hydroquinone (R01253, EC 1.5.5.2). Catalysed by RHH-type transcriptional regulator, proline utilization regulon repressor / proline dehydrogenase / delta 1-pyrroline-5-carboxylate dehydrogenase: putA (HH196_09315).
Step 2: (S)-1-Pyrroline-5-carboxylate <=> L-Glutamate 5-semialdehyde. L-Glutamate 5-semialdehyde <=> (S)-1-Pyrroline-5-carboxylate + H2O (R03314). Non-enzymatic.
Step 3: L-Glutamate 5-semialdehyde => L-Glutamate. L-Glutamate 5-semialdehyde + NADP+ + H2O <=> L-Glutamate + NADPH + H+ (R13148, EC 1.2.1.88). Catalysed by RHH-type transcriptional regulator, proline utilization regulon repressor / proline dehydrogenase / delta 1-pyrroline-5-carboxylate dehydrogenase: putA.

## Further reactions
L-Arginine => Agmatine. L-Arginine <=> Agmatine + CO2 (R00566, EC 4.1.1.19). Catalysed by arginine decarboxylase: HH196_02165.
(S)-1-Pyrroline-5-carboxylate <=> L-Proline. L-Proline + NAD+ <=> (S)-1-Pyrroline-5-carboxylate + NADH + H+ (R01248, EC 1.5.1.2). Catalysed by pyrroline-5-carboxylate reductase: HH196_09615.
Carboxyspermidine => Spermidine. Carboxyspermidine <=> Spermidine + CO2 (R09081, EC 4.1.1.96). Catalysed by carboxynorspermidine decarboxylase: nspC (HH196_04325).
L-Glutamate 5-semialdehyde => L-Glutamate. L-Glutamate 5-semialdehyde + NAD+ + H2O <=> L-Glutamate + NADH + H+ (R00245, EC 1.2.1.88). Catalysed by RHH-type transcriptional regulator, proline utilization regulon repressor / proline dehydrogenase / delta 1-pyrroline-5-carboxylate dehydrogenase: putA.
(S)-1-Pyrroline-5-carboxylate => L-Glutamate. (S)-1-Pyrroline-5-carboxylate + NAD+ + 2 H2O <=> L-Glutamate + NADH + H+ (R00707, EC 1.2.1.88). Catalysed by RHH-type transcriptional regulator, proline utilization regulon repressor / proline dehydrogenase / delta 1-pyrroline-5-carboxylate dehydrogenase: putA.
L-1-Pyrroline-3-hydroxy-5-carboxylate => Hydroxyproline. Hydroxyproline + NAD+ <=> L-1-Pyrroline-3-hydroxy-5-carboxylate + NADH + H+ (R03291, EC 1.5.1.2). Catalysed by pyrroline-5-carboxylate reductase: HH196_09615.
L-1-Pyrroline-3-hydroxy-5-carboxylate => Hydroxyproline. Hydroxyproline + NADP+ <=> L-1-Pyrroline-3-hydroxy-5-carboxylate + NADPH + H+ (R03293, EC 1.5.1.2). Catalysed by pyrroline-5-carboxylate reductase: HH196_09615.
L-4-Hydroxyglutamate semialdehyde => L-erythro-4-Hydroxyglutamate. L-erythro-4-Hydroxyglutamate + NADH + H+ <=> L-4-Hydroxyglutamate semialdehyde + NAD+ + H2O (R05051, EC 1.2.1.88). Catalysed by RHH-type transcriptional regulator, proline utilization regulon repressor / proline dehydrogenase / delta 1-pyrroline-5-carboxylate dehydrogenase: putA.
L-erythro-4-Hydroxyglutamate => (4R)-4-Hydroxy-2-oxoglutarate. L-erythro-4-Hydroxyglutamate + 2-Oxoglutarate <=> (4R)-4-Hydroxy-2-oxoglutarate + L-Glutamate (R05052, EC 2.6.1.1). Catalysed by aspartate aminotransferase: HH196_02790.
L-1-Pyrroline-3-hydroxy-5-carboxylate => L-erythro-4-Hydroxyglutamate. L-1-Pyrroline-3-hydroxy-5-carboxylate + NAD+ + 2 H2O <=> L-erythro-4-Hydroxyglutamate + NADH + H+ (R04444, EC 1.2.1.88). Catalysed by RHH-type transcriptional regulator, proline utilization regulon repressor / proline dehydrogenase / delta 1-pyrroline-5-carboxylate dehydrogenase: putA.
L-1-Pyrroline-3-hydroxy-5-carboxylate => L-erythro-4-Hydroxyglutamate. L-1-Pyrroline-3-hydroxy-5-carboxylate + NADP+ + 2 H2O <=> L-erythro-4-Hydroxyglutamate + NADPH + H+ (R04445, EC 1.2.1.88). Catalysed by RHH-type transcriptional regulator, proline utilization regulon repressor / proline dehydrogenase / delta 1-pyrroline-5-carboxylate dehydrogenase: putA.
Peptide => L-Proline. Peptide + H2O <=> L-Proline + Peptide (R00135, EC 3.4.11.5). Catalysed by proline iminopeptidase: pip (HH196_07570).
Carboxynorspermidine => Norspermidine. Carboxynorspermidine <=> Norspermidine + CO2 (R09082, EC 4.1.1.96). Catalysed by carboxynorspermidine decarboxylase: nspC.

## Modules complete in this genome
Proline biosynthesis, glutamate => proline (M00015)
Proline degradation, proline => glutamate (M00970)
